GMP biosynthesis via salvage pathway in Levilactobacillus hammesii DSM 16381

Class: Purine metabolism. Proteins placed by automatic annotation (unreviewed entries).

Sub-pathway: GMP from guanine
Step 1 of 1: hypoxanthine phosphoribosyltransferase (EC 2.4.2.8). Genes: FD28_GL002242 (A0A0R1UWV6)
  IMP + diphosphate = hypoxanthine + 5-phospho-alpha-D-ribose 1-diphosphate [RHEA:17973]
  GMP + diphosphate = guanine + 5-phospho-alpha-D-ribose 1-diphosphate [RHEA:25424]
